Organism: Glycine max
Source: MapMan bin assignment (PLAZA 5.0)

Component (1):
- LOC100804770 (kinetochore protein NDC80 homolog)

Component NUF2 (1):
LOC100815227

Component SPC25 (4):
LOC100776032 LOC100801921 LOC100819597 LOC100804876

Component MUN/SPC24 (2):
- LOC100791171 (kinetochore protein SPC24 homolog)
- Glyma.18G205200

MapMan bin: Cell cycle organisation > mitosis and meiosis > chromosome segregation > kinetochore proteins > NDC80 outer kinetochore complex
Identifier: 13.3.2.3.2
Parent bin: Cell cycle organisation > mitosis and meiosis > chromosome segregation > kinetochore proteins
Child terms with annotated genes: Cell cycle organisation > mitosis and meiosis > chromosome segregation > kinetochore proteins > NDC80 outer kinetochore complex > component NDC80 (1); Cell cycle organisation > mitosis and meiosis > chromosome segregation > kinetochore proteins > NDC80 outer kinetochore complex > component NUF2 (1); Cell cycle organisation > mitosis and meiosis > chromosome segregation > kinetochore proteins > NDC80 outer kinetochore complex > component SPC25 (4); Cell cycle organisation > mitosis and meiosis > chromosome segregation > kinetochore proteins > NDC80 outer kinetochore complex > component MUN/SPC24 (2)
